Organism: Glycine max
Source: MapMan bin assignment (MapMan store resource 533)

Genes assigned to this bin (2):
- LOC100783260 (tRNA methyltransferase 10 homolog A-like)
- LOC100779099 (tRNA (guanine(9)-N1)-methyltransferase)

MapMan bin: RNA processing > RNA modification > tRNA maturation > tRNA methylation > tRNA guanine-methyltransferase (TRM10)
Identifier: 16.2.4.12.11
Parent bin: RNA processing > RNA modification > tRNA maturation > tRNA methylation
